EMBL GEMs Clostridium cellulosi: Valine, leucine, and isoleucine metabolism
Organism: Clostridium cellulosi
14 reactions and 13 genes.
The model file names no subsystems; reactions are grouped by the subsystem or pathway that their identifiers have in BiGG, VMH, KEGG or MetaCyc, so a group may be only a fragment of its pathway.

reaction | equation | compartment | EC | gene rule | PMID
2-aceto-2-hydroxybutanoate synthase | 2-Oxobutanoate + H+ + Pyruvate => (S)-2-Aceto-2-hydroxybutanoate + CO2 | cytosol | 2.2.1.6 | (WP_034838819.1 and WP_045085503.1) or (WP_045085503.1 and WP_045085511.1) or (WP_045085511.1 and WP_084228910.1) | -
Ketol-acid reductoisomerase (2-Acetolactate) | (S)-2-Aceto-2-hydroxybutanoate + H+ + NADPH <=> (R)-2,3-Dihydroxy-3-methylpentanoate + NADP+ | cytosol | 1.1.1.86 | WP_045085510.1 | -
Dihydroxy-acid dehydratase (2,3-dihydroxy-3-methylpentanoate) | (R)-2,3-Dihydroxy-3-methylpentanoate => (S)-3-Methyl-2-oxopentanoate + H2O | cytosol | 4.2.1.9 | WP_045085504.1 | -
Isoleucine transaminase | 2-Oxoglutarate + L-Isoleucine <=> (S)-3-Methyl-2-oxopentanoate + L-Glutamate | cytosol | 2.6.1.42 | WP_034840919.1 | -
Leucine transaminase | 2-Oxoglutarate + L-Leucine <=> 4-Methyl-2-oxopentanoate + L-Glutamate | cytosol | 2.6.1.67 | WP_034840919.1 | -
Valine transaminase | 2-Oxoglutarate + L-Valine <=> 3-Methyl-2-oxobutanoate + L-Glutamate | cytosol | 2.6.1.6 | WP_034840919.1 | -
2-isopropylmalate synthase | 3-Methyl-2-oxobutanoate + Acetyl-CoA + H2O => 3-Carboxy-3-hydroxy-4-methylpentanoate + CoA + H+ | cytosol | 2.3.3.13 | WP_045085256.1 or WP_045085508.1 or WP_045085509.1 | -
2-isopropylmalate hydratase | 2-Isopropylmaleate + H2O <=> 3-Carboxy-3-hydroxy-4-methylpentanoate | cytosol | 4.2.1.33 | WP_045085506.1 and WP_045085507.1 | -
Acetolactate synthase | H+ + 2 Pyruvate => (S)-2-Acetolactate + CO2 | cytosol | 2.2.1.6 | WP_045085503.1 or WP_084228910.1 or (WP_034838819.1 and WP_045085503.1) or (WP_045085503.1 and WP_045085511.1) | -
Ketol-acid reductoisomerase (2,3-dihydroxy-3-methylbutanoate) | (R)-2,3-Dihydroxy-3-methylbutanoate + NADP+ <=> (S)-2-Acetolactate + H+ + NADPH | cytosol | 1.1.1.86 | WP_045085510.1 | -
Dihydroxy-acid dehydratase (2,3-dihydroxy-3-methylbutanoate) | (R)-2,3-Dihydroxy-3-methylbutanoate => 3-Methyl-2-oxobutanoate + H2O | cytosol | 4.2.1.9 | WP_045085504.1 | -
3-isopropylmalate dehydrogenase | 3-Carboxy-2-hydroxy-4-methylpentanoate + NAD+ => 3-Carboxy-4-methyl-2-oxopentanoate + H+ + NADH | cytosol | 1.1.1.85 | WP_045085505.1 | -
2-Oxo-4-methyl-3-carboxypentanoate decarboxylation | 3-Carboxy-4-methyl-2-oxopentanoate + H+ => 4-Methyl-2-oxopentanoate + CO2 | cytosol | 1.1.1.85 | WP_045085505.1 (can also be spontaneous) | -
3-isopropylmalate dehydratase | 3-Carboxy-2-hydroxy-4-methylpentanoate <=> 2-Isopropylmaleate + H2O | cytosol | 4.2.1.33 | WP_045085506.1 and WP_045085507.1 | -